A KEGG organism pathway
Organism: Pseudanabaenococcus habilitatus (Prokaryotes > Bacteria > Cyanobacteriota > Pseudanabaenococcus)
Derived from the reference map by orthology, which does not show that the pathway is active here.

Reactions:
- L-Methionine => S-Adenosyl-L-methionine. Orthophosphate + Diphosphate + S-Adenosyl-L-methionine <=> ATP + L-Methionine + H2O (R00177, EC 2.5.1.6). Catalysed by S-adenosylmethionine synthetase: Syn7502_01355.
- cis-beta-D-Glucosyl-2-hydroxycinnamate => cis-2-Hydroxycinnamate. cis-beta-D-Glucosyl-2-hydroxycinnamate + H2O <=> cis-2-Hydroxycinnamate + D-Glucose (R04998, EC 3.2.1.21). Catalysed by beta-glucosidase: Syn7502_02157.

The pathway described above: Biosynthesis of various plant secondary metabolites - Pseudanabaenococcus habilitatus
KEGG pathway synp00999
Class: Metabolism > Biosynthesis of other secondary metabolites
